Organism: Aliiruegeria lutimaris. Proteins placed by automatic annotation (unreviewed entries).

Member: lipid IVA 3-deoxy-D-manno-octulosonic acid transferase (EC 2.4.99.12). Genes: SAMN04488026_100549 (A0A1G8M8F1), SAMN04488026_10709 (A0A1G9HSH1)
  lipid IVA (E. coli) + CMP-3-deoxy-beta-D-manno-octulosonate = alpha-Kdo-(2->6)-lipid IVA (E. coli) + CMP + H(+) [RHEA:28066]

Pathway: LPS core biosynthesis (bacterial outer membrane biogenesis) in Aliiruegeria lutimaris.
